L-methionine biosynthesis via de novo pathway in Paracidovorax cattleyae

Class: Amino-acid biosynthesis. Proteins placed by automatic annotation (unreviewed entries).

Sub-pathway: L-homoserine from L-aspartate
Step 1 of 3: aspartate kinase (EC 2.7.2.4). Genes: SAMN04489708_109153 (A0A1H0R576)
  L-aspartate + ATP = 4-phospho-L-aspartate + ADP [RHEA:23776]
Step 2 of 3: aspartate-semialdehyde dehydrogenase (EC 1.2.1.11). Genes: asd (SAMN04489708_101180, A0A1H0KCP6)
  L-aspartate 4-semialdehyde + phosphate + NADP(+) = 4-phospho-L-aspartate + NADPH + H(+) [RHEA:24284]

Sub-pathway: O-succinyl-L-homoserine from L-homoserine
Step 1 of 1: homoserine O-succinyltransferase (EC 2.3.1.46). Genes: metXS (SAMN04489708_11543, A0A1H0TGP5)
  L-homoserine + succinyl-CoA = O-succinyl-L-homoserine + CoA [RHEA:22008]

Sub-pathway: L-homocysteine from O-succinyl-L-homoserine
Step 1 of 1. Genes: metZ (SAMN04489708_110170, A0A1H0RPH3)
  O-succinyl-L-homoserine + hydrogen sulfide = L-homocysteine + succinate [RHEA:27826]

Sub-pathway: L-methionine from L-homocysteine (MetH route)
Step 1 of 1: methionine synthase (EC 2.1.1.13). Genes: SAMN04489708_1234 (A0A1H0V2N6)
  (6S)-5-methyl-5,6,7,8-tetrahydrofolate + L-homocysteine = (6S)-5,6,7,8-tetrahydrofolate + L-methionine [RHEA:11172]

Not placed at a step:
Other members. Genes: SAMN04489708_101160 (A0A1H0KB46), SAMN04489708_11570 (A0A1H0THQ2)
